Nitrogen metabolism - Halalkaliarchaeum desulfuricum
KEGG pathway hdf00910
Organism: Halalkaliarchaeum desulfuricum (Prokaryotes > Archaea > Methanobacteriota > Halalkaliarchaeum)
The steps and any description are KEGG's general ones. This genome's genes are matched to them by orthology.
Class: Metabolism > Energy metabolism

The biological process of the nitrogen cycle is a complex interplay among different microorganisms catalyzing different reactions, where nitrogen is found in various oxidation states ranging from +5 in nitrate to -3 in ammonia. The core nitrogen cycle involves four reduction pathways and two oxidation pathways. Nitrogen fixation is the process of reducing atmospheric molecular nitrogen to ammonia, a biologically useful reduced form incorporated into amino acids and other vital compounds. The ability of fixing atmospheric nitrogen by the nitrogenase enzyme complex is present in restricted prokaryotes (diazotrophs). The other reduction pathways are assimilatory nitrate reduction and dissimilatory nitrate reduction both for conversion to ammonia, and denitrification. Denitrification is a respiration in which nitrate or nitrite is reduced as a terminal electron acceptor under low oxygen or anoxic conditions, producing gaseous nitrogen compounds (N2, NO and N2O) to the atmosphere. The two oxidation pathways are nitrification and anaerobic ammonium oxidation (anammox). Nitrification is the oxidation of ammonia (NH3) with oxygen into nitrite followed by the oxidation of nitrite into nitrate. The first step is performed by ammonia-oxidizing microorganisms (e.g., Nitrosomonas and Nitrosococcus) and the second step by nitrite-oxidizing microorganisms (e.g., Nitrobacter). Anammox is a biochemical process of oxidizing ammonium (NH4+) into dinitrogen gas (N2) using nitrite as an electron acceptor. It occurs in the anammoxosome, a membrane bound compartment inside the cytoplasm, of anammox bacteria (e.g., Planctomycetes).

Reactions
  Nitrate <=> Nitrite. Nitrite + Acceptor + H2O <=> Nitrate + Reduced acceptor (R00798, EC 1.7.99.-). Catalysed by nitrate reductase / nitrite oxidoreductase, alpha subunit: narG (AArcSl_2388); nitrate reductase / nitrite oxidoreductase, beta subunit: narH (AArcSl_2387).
  Nitrate => Nitrite. Nitrate + Hydroquinone <=> Nitrite + Quinone + H2O (R09497, EC 1.7.5.1). Catalysed by nitrate reductase / nitrite oxidoreductase, alpha subunit: narG; nitrate reductase / nitrite oxidoreductase, beta subunit: narH.
  Carbamoyl phosphate => Carbamate. ATP + Carbamate <=> ADP + Carbamoyl phosphate (R01395, EC 2.7.2.2). Catalysed by carbamate kinase: arcC (AArcSl_2511).
  Ammonia => L-Glutamine. ATP + L-Glutamate + Ammonia <=> ADP + Orthophosphate + L-Glutamine (R00253, EC 6.3.1.2). Catalysed by glutamine synthetase: glnA (AArcSl_1953).
  L-Glutamine => L-Glutamate. 2 L-Glutamate + 2 Oxidized ferredoxin <=> L-Glutamine + 2-Oxoglutarate + 2 Reduced ferredoxin + 2 H+ (R00021, EC 1.4.7.1). Catalysed by glutamate synthase (ferredoxin): gltB (AArcSl_1360).
  L-Glutamate <=> Ammonia. L-Glutamate + NAD+ + H2O <=> 2-Oxoglutarate + Ammonia + NADH + H+ (R00243, EC 1.4.1.3). Catalysed by glutamate dehydrogenase (NAD(P)+): AArcSl_2189.
  L-Glutamate <=> Ammonia. L-Glutamate + NADP+ + H2O <=> 2-Oxoglutarate + Ammonia + NADPH + H+ (R00248, EC 1.4.1.3). Catalysed by glutamate dehydrogenase (NAD(P)+): AArcSl_2189.
  Hydroxylamine => Ammonia. Ammonia + NAD+ + H2O <=> Hydroxylamine + NADH + H+ (R00143, EC 1.7.99.1). Catalysed by hydroxylamine reductase: hcp (AArcSl_1818).

Other genes on the map
  narK (AArcSl_2395): MFS transporter, NNP family, nitrate\/nitrite transporter [K02575]
